A KEGG organism pathway
Organism: Thermobaculum terrenum (Prokaryotes > Bacteria > Chloroflexota > Thermobaculum)
Projected from a reference pathway through KEGG orthologs, so not all of it need apply to this organism.

## Reactions
L-Methionine => S-Adenosyl-L-methionine. Orthophosphate + Diphosphate + S-Adenosyl-L-methionine <=> ATP + L-Methionine + H2O (R00177, EC 2.5.1.6). Catalysed by S-adenosylmethionine synthetase: Tter_1186.
cis-beta-D-Glucosyl-2-hydroxycinnamate => cis-2-Hydroxycinnamate. cis-beta-D-Glucosyl-2-hydroxycinnamate + H2O <=> cis-2-Hydroxycinnamate + D-Glucose (R04998, EC 3.2.1.21). Catalysed by beta-glucosidase: Tter_0181, Tter_2344; beta-glucosidase: Tter_1939.

This pathway is Biosynthesis of various plant secondary metabolites - Thermobaculum terrenum.
KEGG pathway ttr00999
Class: Metabolism > Biosynthesis of other secondary metabolites
